NAD(+) biosynthesis in Gloeocapsopsis dulcis AAB1 = 1H9

Class: Cofactor biosynthesis. Proteins placed by automatic annotation (unreviewed entries).

Sub-pathway: iminoaspartate from L-aspartate (oxidase route)
Step 1 of 1: L-aspartate oxidase (EC 1.4.3.16). Genes: BWI75_20925 (A0A6N8G350)
  L-aspartate + O2 = iminosuccinate + H2O2 [RHEA:25876]

Sub-pathway: nicotinate D-ribonucleotide from nicotinate
Step 1 of 1: nicotinate phosphoribosyltransferase (EC 6.3.4.21). Genes: BWI75_09405 (A0A6N8FTW5)
  5-phospho-alpha-D-ribose 1-diphosphate + nicotinate + ATP + H2O = nicotinate beta-D-ribonucleotide + ADP + phosphate + diphosphate [RHEA:36163]

Sub-pathway: quinolinate from iminoaspartate
Step 1 of 1: quinolinate synthase (EC 2.5.1.72). Genes: nadA (BWI75_24310, A0A6N8G4W0)
  iminosuccinate + dihydroxyacetone phosphate = quinolinate + phosphate + 2 H2O + H(+) [RHEA:25888]

Sub-pathway: nicotinate D-ribonucleotide from quinolinate
Step 1 of 1: nicotinate-nucleotide diphosphorylase (carboxylating) (EC 2.4.2.19). Genes: BWI75_19140 (A0A6N8G2I4)
  nicotinate beta-D-ribonucleotide + CO2 + diphosphate = quinolinate + 5-phospho-alpha-D-ribose 1-diphosphate + 2 H(+) [RHEA:12733]

Sub-pathway: deamido-NAD(+) from nicotinate D-ribonucleotide
Step 1 of 1: nicotinate-nucleotide adenylyltransferase (EC 2.7.7.18). Genes: nadD (BWI75_09400, A0A6N8FUM8), nadD (BWI75_14450, A0A6N8G011)
  nicotinate beta-D-ribonucleotide + ATP + H(+) = deamido-NAD(+) + diphosphate [RHEA:22860]

Sub-pathway: NAD(+) from deamido-NAD(+) (L-Gln route)
Step 1 of 1: NAD(+) synthase (glutamine-hydrolyzing) (EC 6.3.5.1). Genes: nadE (BWI75_09385, A0A6N8FX76)
  deamido-NAD(+) + L-glutamine + ATP + H2O = L-glutamate + AMP + diphosphate + NAD(+) + H(+) [RHEA:24384]
